A KEGG organism pathway
Organism: Shewanella seohaensis (Prokaryotes > Bacteria > other Gammaproteobacteria > Shewanella)
Projected from a reference pathway through KEGG orthologs, so not all of it need apply to this organism.

## Interactions and regulation (reference wiring, genes placed by orthology)
* C18G peptide activates N7V09_03195 [phoQ]/N7V09_14660 [phoQ].
* N7V09_03195 [phoQ]/N7V09_14660 [phoQ] activates N7V09_14655 [phoP].
* N7V09_10060 [sapA] binds N7V09_10055 [sapB].
* N7V09_01170 [cpxA] activates N7V09_01165 [cpxR].
* N7V09_01165 [cpxR] induces expression of N7V09_20510 [amiABC], N7V09_04060 [dsbA]/N7V09_15510 [dsbA] and N7V09_19455 [PPIA]/N7V09_08580 [PPIA].
* N7V09_10040 [sapF] binds N7V09_10050 [sapC].
* N7V09_03080 [acrA] group (N7V09_03080 [acrA], N7V09_15015 [acrA], N7V09_13345 [acrA], N7V09_14755 [acrA]) binds N7V09_15010 [acrB].
* The complex of N7V09_03080 [acrA] group + N7V09_15010 [acrB] binds tolC.

## Genes
* N7V09_03195: ATP-binding protein [K07637; EC 2.7.13.3]
* N7V09_14660: sensor histidine kinase [K07637; EC 2.7.13.3]
* N7V09_14655: response regulator [K07660]
* N7V09_12060: phosphoethanolamine--lipid A transferase [K03760; EC 2.7.8.43]
* N7V09_10060: ABC transporter substrate-binding protein [K19226]
* N7V09_10055: ABC transporter permease [K19227]
* N7V09_10050: ABC transporter permease subunit [K19228]
* N7V09_10040: ATP-binding cassette domain-containing protein [K19230]
* N7V09_01170: ATP-binding protein [K07640; EC 2.7.13.3]
* N7V09_01165: response regulator [K07662]
* N7V09_20510: N-acetylmuramoyl-L-alanine amidase [K01448; EC 3.5.1.28]
* N7V09_04060: thiol:disulfide interchange protein DsbA/DsbL [K03673; EC 1.8.4.15]
* N7V09_15510: thiol:disulfide interchange protein DsbA/DsbL [K03673; EC 1.8.4.15]
* N7V09_19455: peptidylprolyl isomerase [K03767; EC 5.2.1.8]
* N7V09_08580: peptidylprolyl isomerase [K03767; EC 5.2.1.8]
* N7V09_03080: efflux RND transporter periplasmic adaptor subunit [K03585]
* N7V09_15015: efflux RND transporter periplasmic adaptor subunit [K03585]
* N7V09_13345: efflux RND transporter periplasmic adaptor subunit [K03585]
* N7V09_14755: efflux RND transporter periplasmic adaptor subunit [K03585]
* N7V09_15010: efflux RND transporter permease subunit [K18138]
* tolC (N7V09_19815): outer membrane channel protein TolC [K12340]
* mprF (N7V09_15690): bifunctional lysylphosphatidylglycerol flippase/synthetase MprF [K14205; EC 2.3.2.3]

Name of this pathway: Cationic antimicrobial peptide (CAMP) resistance - Shewanella seohaensis
KEGG pathway sseh01503
Class: Human Diseases > Drug resistance: antimicrobial
